A KEGG organism pathway
Organism: Odobenus rosmarus divergens (Pacific walrus) (Eukaryotes > Animals > Mammals > Carnivora)
Genes are placed on KEGG's reference pathway by orthology. The organism may not use every step.

## Reactions
* 2-trans,6-trans-Farnesal => Farnesoic acid. 2-trans,6-trans-Farnesal + NAD+ + H2O <=> Farnesoic acid + NADH + H+ (R08146, EC 1.2.1.3). Catalysed by aldehyde dehydrogenase (NAD+): ALDH3A2 (101365009), ALDH1B1 (101373758), 101377009, ALDH16A1 (101383414), ALDH2 (101383919).

This pathway is Insect hormone biosynthesis - Odobenus rosmarus divergens (Pacific walrus).
KEGG pathway oro00981
Class: Metabolism > Metabolism of terpenoids and polyketides
